Phospholipid metabolism in Parasteatoda tepidariorum

Class: Lipid metabolism. Proteins placed by automatic annotation (unreviewed entries).

Other members. Genes: A0A2L2Y7N3
